Entner-Doudoroff pathway in Changchengzhania lutea SM1355

Genome GCF_006974145.1 (Bacteroidota); 1 of 1 orthologous groups present.

- Eda, 2-keto-3-deoxy-6-phosphogluconate aldolase (COG0800; EC 4.1.2.14): FAF07_RS01370 (WP_142783410.1, 222 aa), FAF07_RS17715 (WP_142786369.1, 222 aa)
